Protein processing in endoplasmic reticulum - Amycolatopsis mediterranei S699
KEGG pathway amn04141
Organism: Amycolatopsis mediterranei S699 (Prokaryotes > Bacteria > Actinomycetota > Amycolatopsis)
Derived from the reference map by orthology, which does not show that the pathway is active here.
Class: Genetic Information Processing > Folding, sorting and degradation

The endoplasmic reticulum (ER) is a subcellular organelle where proteins are folded with the help of lumenal chaperones. Newly synthesized peptides enter the ER via the sec61 pore and are glycosylated. Correctly folded proteins are packaged into transport vesicles that shuttle them to the Golgi complex. Misfolded proteins are retained within the ER lumen in complex with molecular chaperones. Proteins that are terminally misfolded bind to BiP and are directed toward degradation through the proteasome in a process called ER-associated degradation (ERAD). Accumulation of misfolded proteins in the ER causes ER stress and activates a signaling pathway called the unfolded protein response (UPR). In certain severe situations, however, the protective mechanisms activated by the UPR are not sufficient to restore normal ER function and cells die by apoptosis.

## Genes
* RAM_21625: heat shock protein 90 [K04079]
* RAM_15550: heat shock protein [K13993]
* RAM_29915: heat shock protein [K13993]
